Organism: Limimaricola soesokkakensis. Proteins placed by automatic annotation (unreviewed entries).

Sub-pathway: IMP from 5-formamido-1-(5-phospho-D-ribosyl)imidazole-4-carboxamide
Step 1 of 1: IMP cyclohydrolase (EC 3.5.4.10); phosphoribosylaminoimidazolecarboxamide formyltransferase (EC 2.1.2.3). Genes: purH (CLV79_101406, A0A1X6YLE7)
  IMP + H2O = 5-formamido-1-(5-phospho-D-ribosyl)imidazole-4-carboxamide [RHEA:18445]
  (6R)-10-formyltetrahydrofolate + 5-amino-1-(5-phospho-beta-D-ribosyl)imidazole-4-carboxamide = 5-formamido-1-(5-phospho-D-ribosyl)imidazole-4-carboxamide + (6S)-5,6,7,8-tetrahydrofolate [RHEA:22192]

Sub-pathway: N(1)-(5-phospho-D-ribosyl)glycinamide from 5-phospho-alpha-D-ribose 1-diphosphate
Step 1 of 2: amidophosphoribosyltransferase (EC 2.4.2.14). Genes: purF (CLV79_11370, A0A1X6YEN3)
  5-phospho-beta-D-ribosylamine + L-glutamate + diphosphate = 5-phospho-alpha-D-ribose 1-diphosphate + L-glutamine + H2O [RHEA:14905]
Step 2 of 2: phosphoribosylamine--glycine ligase (EC 6.3.4.13). Genes: purD (CLV79_103216, A0A1X6Y9V8)
  5-phospho-beta-D-ribosylamine + glycine + ATP = N(1)-(5-phospho-beta-D-ribosyl)glycinamide + ADP + phosphate + H(+) [RHEA:17453]

Sub-pathway: N(2)-formyl-N(1)-(5-phospho-D-ribosyl)glycinamide from N(1)-(5-phospho-D-ribosyl)glycinamide (10-formyl THF route)
Step 1 of 1: phosphoribosylglycinamide formyltransferase 1 (EC 2.1.2.2). Genes: purN (CLV79_106187, A0A1X6ZEM0)
  N(1)-(5-phospho-beta-D-ribosyl)glycinamide + (6R)-10-formyltetrahydrofolate = N(2)-formyl-N(1)-(5-phospho-beta-D-ribosyl)glycinamide + (6S)-5,6,7,8-tetrahydrofolate + H(+) [RHEA:15053]

Sub-pathway: 5-amino-1-(5-phospho-D-ribosyl)imidazole from N(2)-formyl-N(1)-(5-phospho-D-ribosyl)glycinamide
Step 1 of 2: phosphoribosylformylglycinamidine synthase (EC 6.3.5.3). Genes: purL (CLV79_102314, A0A1X6YY95), purS (CLV79_10632, A0A1X6ZHJ5)
  N(2)-formyl-N(1)-(5-phospho-beta-D-ribosyl)glycinamide + L-glutamine + ATP + H2O = 2-formamido-N(1)-(5-O-phospho-beta-D-ribosyl)acetamidine + L-glutamate + ADP + phosphate + H(+) [RHEA:17129]
Step 1 of 2: phosphoribosylformylglycinamidine synthase (EC 6.3.5.3); glutaminase (EC 3.5.1.2). Genes: purQ (CLV79_10633, A0A1X6ZHD4)
  N(2)-formyl-N(1)-(5-phospho-beta-D-ribosyl)glycinamide + L-glutamine + ATP + H2O = 2-formamido-N(1)-(5-O-phospho-beta-D-ribosyl)acetamidine + L-glutamate + ADP + phosphate + H(+) [RHEA:17129]
  L-glutamine + H2O = L-glutamate + NH4(+) [RHEA:15889]
Step 2 of 2: phosphoribosylformylglycinamidine cyclo-ligase (EC 6.3.3.1). Genes: purM (CLV79_106188, A0A1X6ZEG2)
  2-formamido-N(1)-(5-O-phospho-beta-D-ribosyl)acetamidine + ATP = 5-amino-1-(5-phospho-beta-D-ribosyl)imidazole + ADP + phosphate + H(+) [RHEA:23032]

Sub-pathway: 5-amino-1-(5-phospho-D-ribosyl)imidazole-4-carboxylate from 5-amino-1-(5-phospho-D-ribosyl)imidazole (N5-CAIR route)
Step 1 of 2: 5-(carboxyamino)imidazole ribonucleotide synthase (EC 6.3.4.18). Genes: purK (CLV79_10987, A0A1X6ZR08)
  5-amino-1-(5-phospho-beta-D-ribosyl)imidazole + hydrogencarbonate + ATP = 5-carboxyamino-1-(5-phospho-D-ribosyl)imidazole + ADP + phosphate + 2 H(+) [RHEA:19317]
Step 2 of 2: 5-(carboxyamino)imidazole ribonucleotide mutase (EC 5.4.99.18). Genes: purE (CLV79_10988, A0A1X6ZR81)
  5-carboxyamino-1-(5-phospho-D-ribosyl)imidazole + H(+) = 5-amino-1-(5-phospho-D-ribosyl)imidazole-4-carboxylate [RHEA:13193]

Sub-pathway: 5-amino-1-(5-phospho-D-ribosyl)imidazole-4-carboxamide from 5-amino-1-(5-phospho-D-ribosyl)imidazole-4-carboxylate
Step 1 of 2: phosphoribosylaminoimidazolesuccinocarboxamide synthase (EC 6.3.2.6). Genes: purC (CLV79_10631, A0A1X6ZHE3)
  5-amino-1-(5-phospho-D-ribosyl)imidazole-4-carboxylate + L-aspartate + ATP = (2S)-2-[5-amino-1-(5-phospho-beta-D-ribosyl)imidazole-4-carboxamido]succinate + ADP + phosphate + 2 H(+) [RHEA:22628]
Step 2 of 2: adenylosuccinate lyase (EC 4.3.2.2). Genes: CLV79_11085 (A0A1X6ZY26)
  (2S)-2-[5-amino-1-(5-phospho-beta-D-ribosyl)imidazole-4-carboxamido]succinate = 5-amino-1-(5-phospho-beta-D-ribosyl)imidazole-4-carboxamide + fumarate [RHEA:23920]
  N(6)-(1,2-dicarboxyethyl)-AMP = fumarate + AMP [RHEA:16853]

Sub-pathway: formate from 10-formyl-5,6,7,8-tetrahydrofolate
Step 1 of 1: formyltetrahydrofolate deformylase (EC 3.5.1.10). Genes: purU (CLV79_105116, A0A1X6ZBK6), purU (CLV79_11230, A0A1X6ZZE4)
  (6R)-10-formyltetrahydrofolate + H2O = (6S)-5,6,7,8-tetrahydrofolate + formate + H(+) [RHEA:19833]

Pathway: IMP biosynthesis via de novo pathway (purine metabolism) in Limimaricola soesokkakensis.
